NAD biosynthesis in Haploplasma axanthum NCTC10138

Genome GCF_900660745.1 (Mycoplasmota); 4 of 9 orthologous groups present.

- PncB, Nicotinate phosphoribosyltransferase (COG1488; EC 6.3.4.21): EXC62_RS07135 (WP_162140088.1, 480 aa)
  5-phospho-alpha-D-ribose 1-diphosphate + nicotinate + ATP + H2O = nicotinate beta-D-ribonucleotide + ADP + phosphate + diphosphate
- NadD, Nicotinate mononucleotide adenylyltransferase (COG1057; EC 2.7.7.18): EXC62_RS06260 (WP_162140323.1, 187 aa)
  nicotinate beta-D-ribonucleotide + ATP + H(+) = deamido-NAD(+) + diphosphate
- NadE, NAD+ synthase (COG0171; EC 6.3.1.5): EXC62_RS06255 (WP_162140322.1, 615 aa)
  deamido-NAD(+) + NH4(+) + ATP = AMP + diphosphate + NAD(+) + H(+)
- PncC, Nicotinamide mononucleotide deamidase (COG1546; EC 3.5.1.42): EXC62_RS02770 (WP_162140231.1, 154 aa)
  beta-nicotinamide D-ribonucleotide + H2O = nicotinate beta-D-ribonucleotide + NH4(+)
Not found in this genome: NadB (COG0029), NadA (COG0379), NadC (COG0157), NadR (COG1056), NadR3 (COG3172)
